Xylan degradation in Paenibacillus albus

Class: Glycan degradation. Proteins placed by automatic annotation (unreviewed entries).

Other members. Genes: EJC50_08465 (A0A3S9A1W2)
